Nutrient uptake > sulfur assimilation > sulfate assimilation > Fd-dependent sulfite reductase (SIR)
Prasinoderma coloniale, MapMan bin assignment (PLAZA 5.0)

Identifier: 25.2.1.4
Parent bin: Nutrient uptake > sulfur assimilation > sulfate assimilation

Genes assigned to this bin (1):
- PRCOL_00002318
